Phenylacetate degradation in Pontivivens ytuae

Class: Aromatic compound metabolism. Proteins placed by automatic annotation (unreviewed entries).

Member: phenylacetate--CoA ligase (EC 6.2.1.30). Genes: paaF (I0K15_10345, A0A7S9QB24)
  2-phenylacetate + ATP + CoA = phenylacetyl-CoA + AMP + diphosphate [RHEA:20956]
